Menaquinone biosynthesis in Thermaerobacter marianensis DSM 12885

Class: Quinol/quinone metabolism. Proteins placed by automatic annotation (unreviewed entries).

Sub-pathway: menaquinol from 1,4-dihydroxy-2-naphthoate
Step 2 of 2: demethylmenaquinone methyltransferase (EC 2.1.1.163). Genes: menG (Tmar_1264, E6SLS8)
  a 2-demethylmenaquinol + S-adenosyl-L-methionine = a menaquinol + S-adenosyl-L-homocysteine + H(+) [RHEA:42640]

Not placed at a step:
Member: o-succinylbenzoate--CoA ligase (EC 6.2.1.26). Genes: menE (Tmar_1613, E6SH58)
  2-succinylbenzoate + ATP + CoA = 2-succinylbenzoyl-CoA + AMP + diphosphate [RHEA:17009]
Member: 2-succinyl-5-enolpyruvyl-6-hydroxy-3-cyclohexene-1-carboxylic-acid synthase (EC 2.2.1.9); 2-succinyl-6-hydroxy-2,4-cyclohexadiene-1-carboxylate synthase (EC 4.2.99.20). Genes: menH (Tmar_1623, E6SH68)
  isochorismate + 2-oxoglutarate + H(+) = 5-enolpyruvoyl-6-hydroxy-2-succinyl-cyclohex-3-ene-1-carboxylate + CO2 [RHEA:25593]
  5-enolpyruvoyl-6-hydroxy-2-succinyl-cyclohex-3-ene-1-carboxylate = (1R,6R)-6-hydroxy-2-succinyl-cyclohexa-2,4-diene-1-carboxylate + pyruvate [RHEA:25597]
Member: 1,4-dihydroxy-2-naphthoyl-CoA synthase (EC 4.1.3.36). Genes: menB (Tmar_1622, E6SH67)
  2-succinylbenzoyl-CoA + H(+) = 1,4-dihydroxy-2-naphthoyl-CoA + H2O [RHEA:26562]
Other members. Genes: Tmar_0482 (E6SGX2)
